Organism: Serinicoccus hydrothermalis JLT9, genome GCF_001685415.1 (Actinomycetota); 11 of 11 orthologous groups of one pathway present.

- PrsA, Phosphoribosylpyrophosphate synthetase (COG0462; EC 2.7.6.1): SGUI_RS06815 (WP_202816630.1, 327 aa)
- HisG, ATP phosphoribosyltransferase (COG0040; EC 2.4.2.17): SGUI_RS02195 (WP_066635673.1, 302 aa)
- HisI2, Phosphoribosyl-ATP pyrophosphohydrolase (COG0140; EC 3.6.1.31): SGUI_RS02160 (WP_237141428.1, 227 aa)
- HisI1, Phosphoribosyl-AMP cyclohydrolase (COG0139; EC 3.5.4.19): SGUI_RS02160 (WP_237141428.1, 227 aa)
- HisA, Phosphoribosylformimino-5-aminoimidazole carboxamide ribonucleotide (ProFAR) isomerase (COG0106; EC 5.3.1.16): SGUI_RS02170 (WP_066635659.1, 264 aa), SGUI_RS17285 (WP_066634994.1, 235 aa)
- HisF, Imidazole glycerol-phosphate, synthase subunit (COG0107; EC 4.3.2.10): SGUI_RS02165 (WP_066635657.1, 257 aa)
- HisH, Imidazole glycerol-phosphate synthase, glutamine amidotransferase subunit (COG0118; EC 4.3.2.10): SGUI_RS02175 (WP_066635661.1, 200 aa)
- HisB2, Imidazole glycerol-phosphate dehydratase (COG0131; EC 4.2.1.19): SGUI_RS02180 (WP_066635664.1, 365 aa)
- HisB1/GmhB, Histidinol phosphatase, HAD superfamily (COG0241; EC 3.1.3.15): SGUI_RS02180 (WP_066635664.1, 365 aa)
- HIS2, Histidinol phosphatase, PHP family (COG1387; EC 3.1.3.15): SGUI_RS13090 (WP_066641020.1, 358 aa)
- HisD, Histidinol dehydrogenase (COG0141; EC 1.1.1.23): SGUI_RS02190 (WP_066635670.1, 435 aa)

Pathway or system: Histidine biosynthesis.
